# Phytohormone action > salicylic acid

Organism: Ceratophyllum demersum
Source: MapMan bin assignment (PLAZA 5.0)

Phytohormone action > salicylic acid > biosynthesis (1):
- CDE06G2389

Phytohormone action > salicylic acid > perception and signal transduction (1):
- CDE04G0193

Phytohormone action > salicylic acid > conjugation and degradation (1):
CDE04G2831

Phytohormone action > salicylic acid > transport (1):
CDE08G0569

Identifier: 11.8
Parent bin: Phytohormone action
Child terms with annotated genes: Phytohormone action > salicylic acid > biosynthesis (1); Phytohormone action > salicylic acid > perception and signal transduction (1); Phytohormone action > salicylic acid > conjugation and degradation (1); Phytohormone action > salicylic acid > transport (1)
